Phospholipid metabolism in Methylobacterium radiodurans

Class: Lipid metabolism. Proteins placed by automatic annotation (unreviewed entries).

Member: acyl phosphate:glycerol-3-phosphate acyltransferase (EC 2.3.1.275). Genes: plsY (DK427_21915, A0A2U8W0J5)
  an acyl phosphate + sn-glycerol 3-phosphate = a 1-acyl-sn-glycero-3-phosphate + phosphate [RHEA:34075]
Member: phosphate acyltransferase (EC 2.3.1.274). Genes: plsX (DK427_24050, A0A2U8VXA1)
  a fatty acyl-[ACP] + phosphate = an acyl phosphate + holo-[ACP] [RHEA:42292]
